Organism: Pisum sativum
Source: MapMan bin assignment (PLAZA 5.0)

Genes assigned to this bin (6):
Psat6g067120, Psat7g221920, Psat3g194320, Psat7g123440, Psat5g276760, Psat2g047240

MapMan bin: RNA processing > RNA surveillance > mRNA deadenylation-dependent decay > mRNA deadenylation > CCR4-NOT complex > component NOT4
Identifier: 16.4.2.1.2.6
Parent bin: RNA processing > RNA surveillance > mRNA deadenylation-dependent decay > mRNA deadenylation > CCR4-NOT complex
